CTP biosynthesis via salvage pathway in Celerinatantimonas diazotrophica

Class: Pyrimidine metabolism. Proteins placed by automatic annotation (unreviewed entries).

Sub-pathway: CTP from cytidine
Step 1 of 3: uridine/cytidine kinase (EC 2.7.1.48). Genes: udk (EV690_3566, A0A4R1J958)
  cytidine + ATP = CMP + ADP + H(+) [RHEA:24674]
  uridine + ATP = UMP + ADP + H(+) [RHEA:16825]
